# Photosynthesis > photophosphorylation > photosystem II > photosynthetic acclimation > non-photochemical quenching (NPQ) > qE/qZ-type quenching > xanthophyll cycle > zeaxanthin epoxidase (ZEP)

Organism: Triticum turgidum
Source: MapMan bin assignment (PLAZA 5.0)

Genes assigned to this bin (2):
- TRITD2Bv1G158920
- TRITD2Av1G193300

Identifier: 1.1.1.5.3.1.2.2
Parent bin: Photosynthesis > photophosphorylation > photosystem II > photosynthetic acclimation > non-photochemical quenching (NPQ) > qE/qZ-type quenching > xanthophyll cycle
